Pathway: Terpenoid backbone biosynthesis - Phyllopteryx taeniolatus (common seadragon)
KEGG pathway ptao00900
Organism: Phyllopteryx taeniolatus (common seadragon) (Eukaryotes > Animals > Fishes > other Teleostei)
Projected from a reference pathway through KEGG orthologs, so not all of it need apply to this organism.
Class: Metabolism > Metabolism of terpenoids and polyketides

Terpenoids, also known as isoprenoids, are a large class of natural products consisting of isoprene (C5) units. There are two biosynthetic pathways, the mevalonate pathway and the non-mevalonate pathway or the MEP/DOXP pathway, for the terpenoid building blocks: isopentenyl diphosphate (IPP) and dimethylallyl diphosphate (DMAPP). The action of prenyltransferases then generates higher-order building blocks: geranyl diphosphate (GPP), farsenyl diphosphate (FPP), and geranylgeranyl diphosphate (GGPP), which are the precursors of monoterpenoids (C10), sesquiterpenoids (C15), and diterpenoids (C20), respectively. Condensation of these building blocks gives rise to the precursors of sterols (C30) and carotenoids (C40). The MEP/DOXP pathway is absent in higher animals and fungi, but in green plants the MEP/DOXP and mevalonate pathways co-exist in separate cellular compartments. The MEP/DOXP pathway, operating in the plastids, is responsible for the formation of essential oil monoterpenes and linalyl acetate, some sesquiterpenes, diterpenes, and carotenoids and phytol. The mevalonate pathway, operating in the cytosol, gives rise to triterpenes, sterols, and most sesquiterpenes.

C5 isoprenoid biosynthesis, mevalonate pathway (module M00095, complete in this genome)
Step 1: Acetyl-CoA <=> Acetoacetyl-CoA. 2 Acetyl-CoA <=> CoA + Acetoacetyl-CoA (R00238, EC 2.3.1.9). Catalysed by acetyl-CoA C-acetyltransferase: acat1 (133467024), acat2 (133468449).
Step 2: Acetoacetyl-CoA + Acetyl-CoA => (S)-3-Hydroxy-3-methylglutaryl-CoA. (S)-3-Hydroxy-3-methylglutaryl-CoA + CoA <=> Acetyl-CoA + H2O + Acetoacetyl-CoA (R01978, EC 2.3.3.10). Catalysed by hydroxymethylglutaryl-CoA synthase: hmgcs1 (133465091).
Step 3: (S)-3-Hydroxy-3-methylglutaryl-CoA => (R)-Mevalonate. (R)-Mevalonate + CoA + 2 NADP+ <=> (S)-3-Hydroxy-3-methylglutaryl-CoA + 2 NADPH + 2 H+ (R02082, EC 1.1.1.34). Catalysed by hydroxymethylglutaryl-CoA reductase (NADPH): 133475443, 133490102.
Step 4: (R)-Mevalonate => (R)-5-Phosphomevalonate. ATP + (R)-Mevalonate <=> ADP + (R)-5-Phosphomevalonate (R02245, EC 2.7.1.36). Catalysed by mevalonate kinase: mvk (133475414).
Step 5: (R)-5-Phosphomevalonate => (R)-5-Diphosphomevalonate. ATP + (R)-5-Phosphomevalonate <=> ADP + (R)-5-Diphosphomevalonate (R03245, EC 2.7.4.2). Catalysed by phosphomevalonate kinase: pmvk (133487424).
Step 6: (R)-5-Diphosphomevalonate => Isopentenyl diphosphate. ATP + (R)-5-Diphosphomevalonate <=> ADP + Orthophosphate + Isopentenyl diphosphate + CO2 (R01121, EC 4.1.1.33). Catalysed by diphosphomevalonate decarboxylase: mvda (133474406).
Step 7: Isopentenyl diphosphate <=> Dimethylallyl diphosphate (R01123, EC 5.3.3.2). Catalysed by isopentenyl-diphosphate Delta-isomerase: idi1 (133469888).

C10-C20 isoprenoid biosynthesis, non-plant eukaryotes (module M00367, complete in this genome)
Step 1: Dimethylallyl diphosphate + Isopentenyl diphosphate => Geranyl diphosphate. Dimethylallyl diphosphate + Isopentenyl diphosphate <=> Diphosphate + Geranyl diphosphate (R01658, EC 2.5.1.1). Catalysed by farnesyl diphosphate synthase: fdps (133479863); geranylgeranyl diphosphate synthase, type III: ggps1 (133485830).
Step 2: Geranyl diphosphate + Isopentenyl diphosphate => trans,trans-Farnesyl diphosphate. Geranyl diphosphate + Isopentenyl diphosphate <=> Diphosphate + trans,trans-Farnesyl diphosphate (R02003, EC 2.5.1.10). Catalysed by farnesyl diphosphate synthase: fdps; geranylgeranyl diphosphate synthase, type III: ggps1.
Step 3: trans,trans-Farnesyl diphosphate + Isopentenyl diphosphate => Geranylgeranyl diphosphate. trans,trans-Farnesyl diphosphate + Isopentenyl diphosphate <=> Diphosphate + Geranylgeranyl diphosphate (R02061, EC 2.5.1.29). Catalysed by geranylgeranyl diphosphate synthase, type III: ggps1.

Further reactions
* trans,trans-Farnesyl diphosphate => ditrans,polycis-Polyprenyl diphosphate. trans,trans-Farnesyl diphosphate + n Isopentenyl diphosphate <=> ditrans,polycis-Polyprenyl diphosphate + n Diphosphate (R05556, EC 2.5.1.87). Catalysed by ditrans,polycis-polyprenyl diphosphate synthase: dhdds (133479988).
* trans,trans-Farnesyl diphosphate => all-trans-Decaprenyl diphosphate. trans,trans-Farnesyl diphosphate + 7 Isopentenyl diphosphate <=> all-trans-Decaprenyl diphosphate + 7 Diphosphate (R09249, EC 2.5.1.91). Catalysed by decaprenyl-diphosphate synthase subunit 1: pdss1 (133470038); decaprenyl-diphosphate synthase subunit 2: pdss2 (133487676).
* trans,trans-Farnesyl diphosphate => S-Farnesyl protein. trans,trans-Farnesyl diphosphate + Protein-cysteine <=> S-Farnesyl protein + Diphosphate (R09844, EC 2.5.1.58). Catalysed by protein farnesyltransferase subunit beta: fntb (133468134); protein farnesyltransferase/geranylgeranyltransferase type-1 subunit alpha: fnta (133484396).
* S-Farnesyl protein => Protein C-terminal S-farnesyl-L-cysteine. S-Farnesyl protein + H2O <=> Protein C-terminal S-farnesyl-L-cysteine + Peptide (R09845, EC 3.4.24.84). Catalysed by STE24 endopeptidase: zmpste24 (133488206); intramembrane prenyl-peptidase: rce1a (133472972).
* Protein C-terminal S-farnesyl-L-cysteine => Protein C-terminal S-farnesyl-L-cysteine methyl ester. S-Adenosyl-L-methionine + Protein C-terminal S-farnesyl-L-cysteine <=> S-Adenosyl-L-homocysteine + Protein C-terminal S-farnesyl-L-cysteine methyl ester (R04496, EC 2.1.1.100). Catalysed by protein-S-isoprenylcysteine O-methyltransferase: icmt (133486562).
* Farnesylcysteine => 2-trans,6-trans-Farnesal. Farnesylcysteine + Oxygen + H2O <=> 2-trans,6-trans-Farnesal + L-Cysteine + Hydrogen peroxide (R09562, EC 1.8.3.5, 1.8.3.6). Catalysed by prenylcysteine oxidase / farnesylcysteine lyase: 133466830, pcyox1 (133490266).

Modules complete in this genome
* C10-C20 isoprenoid biosynthesis, non-plant eukaryotes (M00367)
* C5 isoprenoid biosynthesis, mevalonate pathway (M00095)
